# Glycine, serine and threonine metabolism - Rhodoluna lacicola
KEGG pathway rla00260
Organism: Rhodoluna lacicola (Prokaryotes > Bacteria > Actinomycetota > Rhodoluna)
Genes are placed on KEGG's reference pathway by orthology. The organism may not use every step.
Class: Metabolism > Amino acid metabolism

Threonine biosynthesis, aspartate => homoserine => threonine (module M00018, complete in this genome)
1. L-Aspartate => 4-Phospho-L-aspartate. ATP + L-Aspartate <=> ADP + 4-Phospho-L-aspartate (R00480, EC 2.7.2.4). Catalysed by aspartate kinase: Rhola_00003130.
2. 4-Phospho-L-aspartate => L-Aspartate 4-semialdehyde. L-Aspartate 4-semialdehyde + Orthophosphate + NADP+ <=> 4-Phospho-L-aspartate + NADPH + H+ (R02291, EC 1.2.1.11). Catalysed by aspartate-semialdehyde dehydrogenase: Rhola_00003140.
3. L-Aspartate 4-semialdehyde <=> L-Homoserine. L-Homoserine + NAD+ <=> L-Aspartate 4-semialdehyde + NADH + H+ (R01773, EC 1.1.1.3). Catalysed by homoserine dehydrogenase: Rhola_00004110. Alternatively: L-Homoserine + NADP+ <=> L-Aspartate 4-semialdehyde + NADPH + H+ (R01775, EC 1.1.1.3). Catalysed by homoserine dehydrogenase: Rhola_00004110.
4. L-Homoserine => O-Phospho-L-homoserine. ATP + L-Homoserine <=> ADP + O-Phospho-L-homoserine (R01771, EC 2.7.1.39). Catalysed by homoserine kinase: Rhola_00004130.
5. O-Phospho-L-homoserine => L-Threonine. O-Phospho-L-homoserine + H2O <=> L-Threonine + Orthophosphate (R01466, EC 4.2.3.1). Catalysed by threonine synthase: Rhola_00004120.

Serine biosynthesis, glycerate-3P => serine (module M00020, complete in this genome)
1. 3-Phospho-D-glycerate <=> 3-Phosphonooxypyruvate. 3-Phospho-D-glycerate + NAD+ <=> 3-Phosphonooxypyruvate + NADH + H+ (R01513, EC 1.1.1.95). Catalysed by D-3-phosphoglycerate dehydrogenase / 2-oxoglutarate reductase: Rhola_00010800.
2. 3-Phosphonooxypyruvate <=> O-Phospho-L-serine. O-Phospho-L-serine + 2-Oxoglutarate <=> 3-Phosphonooxypyruvate + L-Glutamate (R04173, EC 2.6.1.52). Catalysed by phosphoserine aminotransferase: Rhola_00010370.
3. O-Phospho-L-serine => L-Serine. O-Phospho-L-serine + H2O <=> L-Serine + Orthophosphate (R00582, EC 3.1.3.3). Catalysed by phosphoserine phosphatase: Rhola_00008020.

Further reactions
Glycine <=> L-Serine. 5,10-Methylenetetrahydrofolate + Glycine + H2O <=> Tetrahydrofolate + L-Serine (R00945, EC 2.1.2.1). Catalysed by glycine hydroxymethyltransferase: Rhola_00011750.
L-Serine => Pyruvate. L-Serine <=> Pyruvate + Ammonia (R00220, EC 4.3.1.19). Catalysed by threonine dehydratase: Rhola_00010000.
Betaine aldehyde => Betaine. Betaine aldehyde + NAD+ + H2O <=> Betaine + NADH + 2 H+ (R02565, EC 1.2.1.8). Catalysed by betaine-aldehyde dehydrogenase: Rhola_00004350.
Betaine aldehyde => Betaine. Betaine aldehyde + NADP+ + H2O <=> Betaine + NADPH + 2 H+ (R02566, EC 1.2.1.8). Catalysed by betaine-aldehyde dehydrogenase: Rhola_00004350.
Dihydrolipoylprotein => Lipoylprotein. Dihydrolipoylprotein + NAD+ <=> Lipoylprotein + NADH + H+ (R03815, EC 1.8.1.4). Catalysed by dihydrolipoyl dehydrogenase: Rhola_00006760.
L-Threonine <=> Glycine. L-Threonine <=> Glycine + Acetaldehyde (R00751, EC 4.1.2.48). Catalysed by threonine aldolase: Rhola_00002830.
Glycine <=> L-Allothreonine. L-Allothreonine <=> Glycine + Acetaldehyde (R06171, EC 4.1.2.48). Catalysed by threonine aldolase: Rhola_00002830.
L-Threonine => 2-Oxobutanoate. L-Threonine <=> 2-Oxobutanoate + Ammonia (R00996, EC 4.3.1.19). Catalysed by threonine dehydratase: Rhola_00010000.
L-Serine => L-Tryptophan. L-Serine + Indoleglycerol phosphate <=> L-Tryptophan + D-Glyceraldehyde 3-phosphate + H2O (R02722, EC 4.2.1.20). Catalysed by tryptophan synthase alpha chain: Rhola_00007600; tryptophan synthase beta chain: Rhola_00007590.
2-Phospho-D-glycerate <=> 3-Phospho-D-glycerate (R01518, EC 5.4.2.11). Catalysed by 2,3-bisphosphoglycerate-dependent phosphoglycerate mutase: Rhola_00003670.

Modules complete in this genome
Serine biosynthesis, glycerate-3P => serine (M00020)
Threonine biosynthesis, aspartate => homoserine => threonine (M00018)
